Organism: Asparagus officinalis
Source: MapMan bin assignment (PLAZA 5.0)

Genes assigned to this bin (2):
- evm.TU.AsparagusV1_07.1651.V1.1
- evm.TU.AsparagusV1_04.3383.V1.1

MapMan bin: RNA biosynthesis > transcriptional regulation > transcription factor (SRS)
Identifier: 15.5.45
Parent bin: RNA biosynthesis > transcriptional regulation
